Organism: Alteripontixanthobacter maritimus. Proteins placed by automatic annotation (unreviewed entries).

Sub-pathway: L-tryptophan from chorismate
Step 2 of 5: anthranilate phosphoribosyltransferase (EC 2.4.2.18). Genes: trpD (HME9302_01219, A0A369Q6H4)
  N-(5-phospho-beta-D-ribosyl)anthranilate + diphosphate = 5-phospho-alpha-D-ribose 1-diphosphate + anthranilate [RHEA:11768]
Step 3 of 5: phosphoribosylanthranilate isomerase (EC 5.3.1.24). Genes: trpF (HME9302_01395, A0A369Q9G3)
  N-(5-phospho-beta-D-ribosyl)anthranilate = 1-(2-carboxyphenylamino)-1-deoxy-D-ribulose 5-phosphate [RHEA:21540]
Step 4 of 5: indole-3-glycerol-phosphate synthase (EC 4.1.1.48). Genes: trpC (HME9302_01220, A0A369Q548)
  1-(2-carboxyphenylamino)-1-deoxy-D-ribulose 5-phosphate + H(+) = (1S,2R)-1-C-(indol-3-yl)glycerol 3-phosphate + CO2 + H2O [RHEA:23476]
Step 5 of 5: tryptophan synthase (EC 4.2.1.20). Genes: trpB (HME9302_01396, A0A369QAF4), trpA (HME9302_01398, A0A369QD35)
  (1S,2R)-1-C-(indol-3-yl)glycerol 3-phosphate + L-serine = D-glyceraldehyde 3-phosphate + L-tryptophan + H2O [RHEA:10532]

Pathway: L-tryptophan biosynthesis (amino-acid biosynthesis) in Alteripontixanthobacter maritimus.
